# Campylobacter coli CC20JX12

Carbohydrate-active enzymes of this genome, by CAZy family (locus or protein name [GenBank protein]).
Taxonomy ID: 195
Lineage: cellular organisms; Bacteria; Pseudomonadati; Campylobacterota; Epsilonproteobacteria; Campylobacterales; Campylobacteraceae; Campylobacter
Glycoside Hydrolases (GH) in 4 proteins; GlycosylTransferases (GT) in 25 proteins; Carbohydrate Esterases (CE) in 1 proteins; Carbohydrate-Binding Modules (CBM) in 1 proteins

GH23
  OH128_04940 [UYU13530.1]
GH23+CBM50
  OH128_05795 [UYU12165.1]
GH73
  OH128_01345 [UYU12959.1]
GHnc
  OH128_09230 [UYU13618.1]
GT2
  OH128_01840 [UYU13051.1]
  OH128_03420 [UYU13345.1]
  OH128_01835 [UYU13050.1]
  OH128_03485 [UYU13358.1]
GT2+GT2
  OH128_01855 [UYU13054.1]
  OH128_03450 [UYU13351.1]
GT4
  OH128_03500 (PglA) [UYU13361.1]
  OH128_03490 [UYU13359.1]
  OH128_03445 [UYU13350.1]
  OH128_03480 [UYU13357.1]
GT8
  OH128_03440 [UYU13349.1]
GT9
  OH128_03415 (WaaF) [UYU13344.1]
  OH128_03460 (WaaC) [UYU13353.1]
GT19
  OH128_07490 (LpxB) [UYU12479.1]
GT28
  OH128_03950 (MurG) [UYU13445.1]
GT30
  OH128_05565 (WaaA) [UYU12123.1]
GT51
  OH128_07850 (PbpC) [UYU12549.1]
  OH128_06370 [UYU12274.1]
GT66
  OH128_03495 [UYU13360.1]
GT107+GT107
  OH128_01970 [UYU13075.1]
GT119
  OH128_06120 [UYU12229.1]
  OH128_03955 (FtsW) [UYU13446.1]
GTnc
  OH128_01845 [UYU13052.1]
  OH128_01830 [UYU13049.1]
  OH128_02390 (PseG) [UYU13155.1]
CE11
  OH128_08245 (LpxC) [UYU12622.1]